A KEGG organism pathway
Organism: Rhizobium lentis (Prokaryotes > Bacteria > Alphaproteobacteria > Rhizobium)
Derived from the reference map by orthology, which does not show that the pathway is active here.

Reactions
  2-Bromomaleylacetate => 2-Maleylacetate. 2-Bromomaleylacetate + NADH + H+ <=> 2-Maleylacetate + NAD+ + Bromide (R07781, EC 1.3.1.32). Catalysed by maleylacetate reductase: J0663_26295.
  Bromoxynil => 3,5-Dibromo-4-hydroxybenzamide. Bromoxynil + H2O <=> 3,5-Dibromo-4-hydroxybenzamide (R07780, EC 4.2.1.84). Catalysed by nitrile hydratase subunit alpha: nthA (J0663_01400); nitrile hydratase subunit beta: nthB (J0663_01395).
  3-Fluorocatechol => 2-Fluoro-cis,cis-muconate. 3-Fluorocatechol + Oxygen <=> 2-Fluoro-cis,cis-muconate (R08114, EC 1.13.11.1). Catalysed by catechol 1,2-dioxygenase: J0663_21005.
  4-Fluorocatechol => 3-Fluoro-cis,cis-muconate. 4-Fluorocatechol + Oxygen <=> 3-Fluoro-cis,cis-muconate (R08115, EC 1.13.11.1). Catalysed by catechol 1,2-dioxygenase: J0663_21005.

Name of this pathway: Fluorobenzoate degradation - Rhizobium lentis
KEGG pathway rln00364
Class: Metabolism > Xenobiotics biodegradation and metabolism
